Carbohydrate-active enzymes of one genome, by CAZy family (locus or protein name [GenBank protein]).
Glycoside Hydrolases (GH) in 61 proteins; GlycosylTransferases (GT) in 56 proteins; Polysaccharide Lyases (PL) in 4 proteins; Carbohydrate Esterases (CE) in 11 proteins; Auxiliary Activitys (AA) in 4 proteins; Carbohydrate-Binding Modules (CBM) in 27 proteins

GH1 (2): EKD16_19360 (Bglb2) [QBI55635.1]; EKD16_16835 (Bgla2) [QBI55136.1]
GH2 (1): EKD16_18920 (CsxA) [QBI55547.1]
GH2+CBM42 (1): EKD16_22800 (UidA) [QBI56313.1]
GH3 (6): EKD16_00185 (Bglx1) [QBI51864.1]; EKD16_17670 (Ybbd3) (fragment) [QBI55302.1]; EKD16_07320 (Ybbd2) [QBI53260.1]; EKD16_13475 (Bglx2) [QBI54477.1]; EKD16_03575 (Bglb1) [QBI52525.1]; EKD16_04785 (Ybbd1) [QBI52764.1]
GH4 (1): EKD16_21710 (LicH) [QBI56097.1]
GH5 (1): EKD16_01690 [QBI52155.1]
GH5+CBM2 (1): EKD16_00235 (Mana1) [QBI51874.1]
GH6+CBM2 (1): EKD16_24445 (CelB) [QBI56633.1]
GH9+CBM3+CBM3 (1): EKD16_16115 (Celd2) [QBI54995.1]
GH10 (3): EKD16_13510 (XynZ) (fragment) [QBI54484.1]; EKD16_15955 (Xynas3) [QBI54963.1]; EKD16_13520 (Xynas2) (fragment) [QBI54486.1]
GH10+CBM2 (1): EKD16_24585 (Cex2) [QBI56661.1]
GH11+CBM2 (1): EKD16_09115 (Xynbs9) [QBI53617.1]
GH13 (4): EKD16_05675 (Glge1) [QBI52938.1]; EKD16_13825 (TreY) [QBI54547.1]; EKD16_07535 (MalL) [QBI53303.1]; EKD16_05670 (TreS) [QBI52937.1]
GH15 (2): EKD16_17240 [QBI55216.1]; EKD16_11495 [QBI54082.1]
GH16 (1): EKD16_08985 (Bgla1) [QBI53591.1]
GH16+CBM6 (1): EKD16_15655 (GlcA) [QBI54903.1]
GH18 (2): EKD16_07815 (Chta1) [QBI53359.1]; EKD16_20070 (ChiD) [QBI55777.1]
GH20 (1): EKD16_06970 [QBI53190.1]
GH26 (1): EKD16_20300 (CelH) (fragment) [QBI55822.1]
GH31 (1): EKD16_20650 (YicI) [QBI55889.1]
GH36 (1): EKD16_05135 (RafA) [QBI52834.1]
GH38 (1): EKD16_15350 (MngB) [QBI54847.1]
GH39+CBM35 (1): EKD16_19375 [QBI55638.1]
GH42 (1): EKD16_09195 (fragment) [QBI53633.1]
GH43 (1): EKD16_15880 (Abn-tS) [QBI54948.1]
GH51 (1): EKD16_07785 (AbfA) [QBI53353.1]
GH51+CBM2 (1): EKD16_15600 (Celd1) [QBI54892.1]
GH64 (1): EKD16_17600 [QBI55288.1]
GH74 (1): EKD16_01545 [QBI52126.1]
GH77 (1): EKD16_18025 (MalQ) [QBI55369.1]
GH127 (1): EKD16_19400 (Hypba1) [QBI55643.1]
GH128 (1): EKD16_11365 [QBI54057.1]
GH178 (1): EKD16_05575 [QBI52918.1]
GH184 (2): EKD16_03840 [QBI52578.1]; EKD16_23540 [QBI56455.1]
GHnc (3): EKD16_03635 [QBI52537.1]; EKD16_11360 [QBI54056.1]; EKD16_02740 [QBI52364.1]
GT1 (3): EKD16_15520 (Oled1) [QBI54876.1]; EKD16_22555 (Oled2) [QBI56264.1]; EKD16_15585 (ErycIII) [QBI54889.1]
GT2 (15): EKD16_01070 (IcaA) [QBI52031.1]; EKD16_00430 [QBI51908.1]; EKD16_04850 (EpsH) [QBI52777.1]; EKD16_13595 [QBI54501.1]; EKD16_07695 (TagF) [QBI53335.1]; EKD16_03350 (ArnC) [QBI52481.1]; EKD16_13590 (WbbL) [QBI54500.1]; EKD16_14245 [QBI54630.1]; EKD16_20295 (WfgD) [QBI55821.1]; EKD16_13640 [QBI54510.1]; EKD16_11230 [QBI54031.1]; EKD16_03300 [QBI52471.1]; EKD16_24260 [QBI56596.1]; EKD16_13035 (EpsJ) [QBI54389.1]; EKD16_03245 (PgaC) [QBI52460.1]
GT4 (15): EKD16_01850 (Msha1) [QBI52187.1]; EKD16_04885 (Pimb3) [QBI52784.1]; EKD16_06985 (Pimb4) [QBI53193.1]; EKD16_02575 (Msha2) [QBI52331.1]; EKD16_10065 (Pimb5) [QBI53800.1]; EKD16_16760 (PimA) [QBI55121.1]; EKD16_02860 (MgS) [QBI52387.1]; EKD16_13625 (Msha3) [QBI54507.1]; EKD16_24055 (Msha4) [QBI56556.1]; EKD16_03315 (Pimb1) [QBI52474.1]; EKD16_06560 (TagE) [QBI53110.1]; EKD16_07005 (MgtA) [QBI53197.1]; EKD16_05585 [QBI52920.1]; EKD16_11955 (Pimb6) [QBI54174.1]; EKD16_03355 (Pimb2) [QBI52482.1]
GT4+GT4 (1): EKD16_03330 [QBI52477.1]
GT9 (2): EKD16_13635 (RfaQ) [QBI54509.1]; EKD16_13680 (RfaF) [QBI54518.1]
GT20 (1): EKD16_02175 (OtsA) [QBI52251.1]
GT28 (2): EKD16_06350 (Murg1) [QBI53068.1]; EKD16_10530 (Murg2) [QBI53892.1]
GT32 (2): EKD16_08080 (fragment) [QBI53410.1]; EKD16_25235 (fragment) [QBI56788.1]
GT35 (1): EKD16_05685 (GlgP) [QBI52940.1]
GT39 (1): EKD16_20445 (PmT) [QBI55850.1]
GT51 (4): EKD16_00710 (Pbpf1) [QBI51962.1]; EKD16_01125 (Pbpf2) [QBI52042.1]; EKD16_05535 (Pona1) [QBI52910.1]; EKD16_24905 (Pona2) [QBI56722.1]
GT119 (4): EKD16_10525 (Ftsw2) [QBI53891.1]; EKD16_17860 (MrdB) [QBI55338.1]; EKD16_00375 (Ftsw1) [QBI51898.1]; EKD16_20240 (Ftsw3) [QBI55810.1]
GTnc (5): EKD16_13630 [QBI54508.1]; EKD16_09600 [QBI53708.1]; EKD16_09605 [QBI53709.1]; EKD16_04600 [QBI52727.1]; EKD16_03305 [QBI52472.1]
PL1 (1): EKD16_18670 (PeL) [QBI55497.1]
PL42 (1): EKD16_15315 [QBI54840.1]
CE1 (1): EKD16_19855 [QBI55734.1]
CE4 (3): EKD16_16885 (Pgda4) [QBI55146.1]; EKD16_15945 (Pgda2) [QBI54961.1]; EKD16_16875 (Pgda3) [QBI55144.1]
CE7 (1): EKD16_07995 (AxeA) [QBI53394.1]
CE9 (1): EKD16_04855 (NagA) [QBI52778.1]
CE14 (3): EKD16_03800 (Mshb1) [QBI52570.1]; EKD16_03420 (Mca1) (fragment) [QBI52495.1]; EKD16_17320 (Mca2) [QBI55232.1]
CE15+CBM2 (1): EKD16_09120 (Xynas1) [QBI53618.1]
CEnc (1): EKD16_04875 [QBI52782.1]
AA10 (3): EKD16_04575 [QBI52722.1]; EKD16_20580 (GbpA) [QBI55875.1]; EKD16_19220 [QBI55607.1]
AA10+CBM2 (1): EKD16_05960 (Cbha1) [QBI52992.1]
CBM2 (3): EKD16_19665 (Cbha2) [QBI55696.1]; EKD16_09185 (Cex1) [QBI53631.1]; EKD16_18915 [QBI55546.1]
CBM2+GH18 (2): EKD16_13705 (Chta2) [QBI54523.1]; EKD16_05380 (ChiC) [QBI52882.1]
CBM2+GH48 (1): EKD16_23830 (CbhB) [QBI56512.1]
CBM2+GH6 (1): EKD16_23835 (Cbha3) [QBI56513.1]
CBM2+PL1+PL1 (1): EKD16_08525 (PelA) [QBI53499.1]
CBM2+PL11 (1): EKD16_15050 (YesW) [QBI54788.1]
CBM4+GH9+CBM2 (1): EKD16_08845 (Cel1) [QBI53563.1]
CBM6+GH3 (1): EKD16_20655 (Xyl3A) [QBI55890.1]
CBM13+GH62 (1): EKD16_24240 (AbfB) [QBI56592.1]
CBM48+GH13 (3): EKD16_05660 (GlgB) [QBI52935.1]; EKD16_13815 (TreZ) (fragment) [QBI54545.1]; EKD16_14540 (GlgX) [QBI54689.1]

Together, these records describe Streptomonospora litoralis M2.